MapMan bin: Phytohormone action > auxin > conjugation and degradation > indole-3-acetic acid carboxyl methyltransferase (MES17)
Species: Cucumis sativus
Database: MapMan bin assignment (MapMan store resource 536)
Identifier: 11.2.3.2
Parent bin: Phytohormone action > auxin > conjugation and degradation

Genes assigned to this bin (1):
- csav3_5g039290
